Fe-Mo cofactor biosynthesis in Magnetospirillum gryphiswaldense MSR-1

Class: Cofactor biosynthesis. Proteins placed by automatic annotation (unreviewed entries).

Other members. Genes: nifN (MGMSRv2__0307, V6EWQ5), nifE (MGMSRv2__0306, V6EZP8), nifB (MGMSRv2__0356, V6EZU2)
